EMBL GEMs Streptomyces qinglanensis CGMCC 4 6825: genome-scale metabolic model of Streptomyces qinglanensis CGMCC 4 6825
Built automatically with CarveMe from the RefSeq genome (Machado et al. 2018, PMID 30192979).

The model has 1678 reactions, 1198 metabolites and 971 genes. Metabolites by compartment: cytosol 828, periplasm 187, extracellular space 183.
The model file names no subsystems; reactions are grouped by the subsystem or pathway that their identifiers have in BiGG, VMH, KEGG or MetaCyc, so a group may be only a fragment of its pathway.

Subsystems (reactions, genes):
- Exchange and demand reactions: 186, 0
- Transport, Inner Membrane: 135, 75
- Cofactor and Prosthetic Group Biosynthesis: 129, 120
- Cell Envelope Biosynthesis: 118, 53
- Glycerophospholipid metabolism: 92, 21
- Transport, Outer Membrane Porin: 89, 2
- Transport: 85, 82
- Nucleotide Salvage Pathway: 81, 65
- Alternate Carbon Metabolism: 79, 97
- Membrane Lipid Metabolism: 51, 32
- Arginine and proline metabolism: 39, 43
- Transport, extracellular: 36, 38
- Inorganic Ion Transport and Metabolism: 31, 23
- Purine and Pyrimidine Biosynthesis: 21, 25
- Valine, leucine, and isoleucine metabolism: 20, 16
- Tyrosine, Tryptophan, and Phenylalanine Metabolism: 19, 23
- Reactions with no subsystem: 19, 14
- Methionine Metabolism: 17, 13
- Histidine metabolism: 17, 20
- Oxidative Phosphorylation: 15, 30
- Glycolysis / Gluconeogenesis: 14, 25
- Folate Metabolism: 14, 12
- Murein Recycling: 13, 8
- Membrane Metabolism: 13, 6
- Threonine and Lysine Metabolism: 13, 19
- Pyruvate metabolism: 11, 12
- Citric Acid Cycle: 11, 19
- Vitamins and Cofactor Biosynthesis: 10, 9
- Glycine and Serine Metabolism: 10, 15
- Pentose phosphate pathway: 10, 11
- Fatty Acid Metabolism: 10, 7
- Transport, Outer Membrane: 9, 2
- Aromatic Compound degradation: 9, 6
- Carbohydrates and related molecules: 9, 6
- Sulfur metabolism: 9, 4
- Cysteine Metabolism: 8, 15
- Nitrogen metabolism: 8, 8
- Murein Biosynthesis: 8, 5
- Amino acids and related molecules: 7, 5
- Anaplerotic Reactions: 7, 7
- 4 hydroxyphenylacetate catabolism: 6, 5
- Tyrosine metabolism: 6, 5
- Aromatic Compounds Degradation, B Ketoadipate pathway: 6, 2
- Alanine and Aspartate Metabolism: 6, 14
- Lysine metabolism: 6, 6
- Fatty acid activation: 6, 6
- Central Metabolism: 6, 11
- Glutamate metabolism: 6, 11
- Lipids: 5, 4
- Redox Metabolism: 5, 6
- TCA cycle: 4, 3
- Methylglyoxal Metabolism: 4, 7
- Other Amino Acid Metabolism: 4, 4
- Polyprenyl Metabolism: 4, 1
- Valine, leucine and isoleucine degradation: 4, 3
- Glyoxylate Metabolism: 4, 3
- Glycine, serine, alanine, and threonine metabolism: 4, 3
- Lipopolysaccharide Biosynthesis / Recycling: 4, 0
- Fatty Acid Degradation: 3, 7
- Propanoate metabolism: 3, 10
- Butanoate metabolism: 3, 4
- Lysine biosynthesis: 3, 2
- Nucleotide Metabolism: 3, 3
- Amino Acid Metabolism: 3, 5
- Glycerolipid metabolism: 3, 6
- Starch and sucrose metabolism: 3, 3
- Membrane bioenergetics: 3, 4
- Fructose and mannose metabolism: 3, 8
- Phosphate and sulfur: 3, 1
- Galactose metabolism: 3, 1
- Nucleotides: 2, 3
- Purine synthesis: 2, 1
- Coenzymes and prosthetic groups: 2, 2
- Purine metabolism: 2, 1
- ATP-driven transport: 2, 4
- Glycine, serine and threonine metabolism: 2, 5
- Pyrimidine metabolism: 2, 2
- Secondary transporters: 2, 0
- Riboflavin metabolism: 2, 2
- Glucan Metabolism: 2, 2
- Glyoxylate and dicarboxylate metabolism: 2, 4
- Channel-type facilitator: 2, 6
- Mannitol Metabolism: 2, 1
- Biomass and maintenance functions: 2, 5
- Gluconeogenesis: 2, 3
- Pentose and glucuronate interconversions: 2, 3
- Ubiquinone and other terpenoid-quinone biosynthesis: 1, 0
- Benzoate degradation: 1, 2
- Urea cycle and metabolism of amino groups: 1, 1
- Aminosugars metabolism: 1, 1
- Pyruvate Met: 1, 1
- Transport of unknown mechanism: 1, 0
- IMP Biosynthesis: 1, 3
- Ubiquinone Biosynthesis: 1, 1
- Alternate Carbon and Nitrogen source, Amines and Polyamines Metabolism: 1, 4
- Folate biosynthesis: 1, 0
- UTP/CTP de novo Synthesis: 1, 1
- Methane metabolism: 1, 2
- Respiratory chain: 1, 2
- One carbon pool by folate: 1, 1
- Terpenoid backbone biosynthesis: 1, 1
- Laminarine Metabolism: 1, 1
- Photosynthesis: 1, 1
- Inositol phosphate metabolism: 1, 2
- 1 2 Propanediol Catabolism: 1, 1
- Inositol Metabolism: 1, 2
- Energy Metabolism: 1, 1
- Nicotinate and nicotinamide metabolism: 1, 1
- Other: 1, 0
- Nitrite metabolism: 1, 1
- Glutathione metabolism: 1, 1
- Aromatic Acid Breakdown: 1, 1
- Respiration: 1, 1
- CoA Biosynthesis: 1, 1
- Vitamin B6 metabolism: 1, 2
- Pyridoxine Metabolism: 1, 2
- Alternate Carbon source: 1, 0
- Cofactor Metabolism: 1, 1
- Oxidoreduction of electron transfer metabolites: 1, 1
- Cofactor and Prosthetic Group Metabolism: 1, 3
- Thiamine metabolism: 1, 1
- Tryptophan metabolism: 1, 4
- UREA CYCLE: 1, 3
- Aromatic Compounds Degradation, Toluene Pathway: 1, 0

Biomass reaction Biomass reaction: 0.000215957 10-Formyltetrahydrofolate + 0.497466 L-Alanine + 0.000215957 S-Adenosyl-L-methionine + 0.286451 L-Arginine + 0.233442 L-Asparagine + 0.233442 L-Aspartate + 52.4155 ATP + 0.00504062 Calcium + 0.00504062 Chloride + 0.000557809 Coenzyme A + 9.68419e-05 Co2+ + 0.129292 CTP + 0.000686609 Cu2+ + 0.0886878 L-Cysteine + 0.0253397 DATP + 0.0261638 DCTP + 0.0261638 DGTP + 0.0253397 DTTP + 0.000215957 Flavin adenine dinucleotide oxidized + 0.00650293 Fe2+ + 0.00756142 Fe3+ + 0.254849 L-Glutamine + 0.254849 L-Glutamate + 0.59329 Glycine + 0.208303 GTP + 47.0666 H2O + 0.0917461 L-Histidine + 0.281354 L-Isoleucine + 0.189029 Potassium + 0.436303 L-Leucine + 0.332324 L-Lysine + 0.148832 L-Methionine + 0.00840103 Magnesium + 0.000215957 5,10-Methylenetetrahydrofolate + 0.000669178 Mn2+ + 9.68419e-05 Menaquinol 8 + 0.00177318 Nicotinamide adenine dinucleotide + 0.000432883 Nicotinamide adenine dinucleotide phosphate + 0.179414 L-Phenylalanine + 0.214074 L-Proline + 0.000215957 Pyridoxal 5'-phosphate + 0.000215957 Riboflavin + 0.208977 L-Serine + 0.004201 Sulfate + 0.000215957 5,6,7,8-Tetrahydrofolate + 0.000215957 Thiamine diphosphate + 0.245675 L-Threonine + 0.0550478 L-Tryptophan + 0.133541 L-Tyrosine + 0.0968419 Undecaprenyl-diphospho-N-acetylmuramoyl-(N-acetylglucosamine)-L-ala-D-glu-meso-2,6-diaminopimeloyl-D-ala-D-ala + 0.139553 UTP + 0.409798 L-Valine + 0.000330231 Zinc => 52.2462 ADP + 52.2462 H+ + 52.242 Phosphate + 0.749462 Diphosphate